Organism: Sorghum bicolor
Source: SorghumCyc 1.0.1 (computationally predicted pathway/genome database)

Steps:
1. O2 + L-aspartate => H2O2 + iminoaspartate (EC 1.4.3.-)
   enzyme: L-aspartate oxidase, encoded by Sb04g002810.1 (SB04G002810.1)
2. iminoaspartate + dihydroxy-acetone-phosphate => quinolinate + 2 H2O + phosphate (EC 2.5.1.72)
   enzyme: quinolinate synthetase A protein, expressed, encoded by Sb08g010620.1 (SB08G010620.1)
3. 5-phosphoribosyl 1-pyrophosphate + quinolinate => CO2 + diphosphate + nicotinate nucleotide (EC 2.4.2.19)
   enzyme: nicotinate-nucleotide pyrophosphorylase, putative, expressed, encoded by Sb02g032270.1 (SB02G032270.1)
   enzyme: nicotinate-nucleotide diphosphorylase (carboxylating), encoded by Sb06g016780.1 (SB06G016780.1), Sb01g002020.1 (SB01G002020.1)
4. ATP + nicotinate nucleotide => diphosphate + deamido-NAD (EC 2.7.7.18)
   no enzyme is linked to this step in the database
5. ammonia + ATP + deamido-NAD => AMP + diphosphate + NAD+ (EC 6.3.1.5)
   enzyme: NAD+ synthase (glutamine-hydrolyzing) activity, encoded by Sb02g009640.1 (SB02G009640.1)
6. ATP + deamido-NAD + L-glutamine + H2O => L-glutamate + AMP + diphosphate + NAD+ (EC 6.3.5.1)
   enzyme: glutamine-dependent NAD, putative, expressed, encoded by Sb02g009640.1 (SB02G009640.1)
   follows step 4

Genes (6): Sb04g002810.1, Sb08g010620.1, Sb02g032270.1, Sb06g016780.1, Sb01g002020.1, Sb02g009640.1

The pathway described above is: NAD biosynthesis I (from aspartate)

Identifier: PYRIDNUCSYN-PWY
Pathway class: NAD Biosynthesis
Linked pathways: nicotinate nucleotide -> NAD salvage (plants); NAD+ -> NAD/NADH phosphorylation and dephosphorylation
Expected taxonomic range: Eukaryota; Bacteria
Evidence: computational
